L-tryptophan degradation via kynurenine pathway in Paraburkholderia sediminicola

Class: Amino-acid degradation. Proteins placed by automatic annotation (unreviewed entries).

Sub-pathway: L-kynurenine from L-tryptophan
Step 1 of 2: tryptophan 2,3-dioxygenase (EC 1.13.11.11). Genes: kynA (LMG24238_02614, A0A6J5AWK7)
  L-tryptophan + O2 = N-formyl-L-kynurenine [RHEA:24536]
Step 2 of 2: arylformamidase (EC 3.5.1.9). Genes: kynB (LMG24238_02616, A0A6J5AWL8)
  N-formyl-L-kynurenine + H2O = L-kynurenine + formate + H(+) [RHEA:13009]
